GDP-L-fucose biosynthesis via de novo pathway in Methylobacterium radiotolerans JCM 2831

Class: Nucleotide-sugar biosynthesis. Proteins placed by automatic annotation (unreviewed entries).

Sub-pathway: GDP-L-fucose from GDP-alpha-D-mannose
Step 2 of 2: GDP-L-fucose synthase (EC 1.1.1.271). Genes: fcl (Mrad2831_2845, B1M3V2)
  GDP-beta-L-fucose + NADP(+) = GDP-4-dehydro-alpha-D-rhamnose + NADPH + H(+) [RHEA:18885]
